Tetrahydrofolate interconversion in Halorubrum lipolyticum DSM 21995

Class: One-carbon metabolism. Proteins placed by automatic annotation (unreviewed entries).

Member: glycine hydroxymethyltransferase (EC 2.1.2.1). Genes: glyA (C469_13590, M0NK72)
  (6R)-5,10-methylene-5,6,7,8-tetrahydrofolate + glycine + H2O = (6S)-5,6,7,8-tetrahydrofolate + L-serine [RHEA:15481]
Member: formate--tetrahydrofolate ligase (EC 6.3.4.3). Genes: fhs (C469_02656, M0P4G4)
  (6S)-5,6,7,8-tetrahydrofolate + formate + ATP = (6R)-10-formyltetrahydrofolate + ADP + phosphate [RHEA:20221]
Member: methenyltetrahydrofolate cyclohydrolase (EC 3.5.4.9); methylenetetrahydrofolate dehydrogenase (NADP(+)) (EC 1.5.1.5). Genes: folD (C469_00630, M0P3P8)
  (6R)-5,10-methenyltetrahydrofolate + H2O = (6R)-10-formyltetrahydrofolate + H(+) [RHEA:23700]
  (6R)-5,10-methylene-5,6,7,8-tetrahydrofolate + NADP(+) = (6R)-5,10-methenyltetrahydrofolate + NADPH [RHEA:22812]
